Organism: Marinoscillum furvescens DSM 4134. Proteins placed by automatic annotation (unreviewed entries).

Sub-pathway: L-lysine from L-alpha-aminoadipate (fungal route)
Step 3 of 3: saccharopine dehydrogenase (NAD(+), L-lysine-forming) (EC 1.5.1.7). Genes: C7460_101412 (A0A3D9LJA8)
  L-saccharopine + NAD(+) + H2O = L-lysine + 2-oxoglutarate + NADH + H(+) [RHEA:12440]

Pathway: L-lysine biosynthesis via AAA pathway (amino-acid biosynthesis) in Marinoscillum furvescens DSM 4134.
